MapMan bin: Protein modification > glycosylation > N-linked glycosylation > dolichol-phosphate-linked oligosaccharide precursor assembly > alpha-1,3-glucosyltransferase (ALG6)
Species: Anthoceros agrestis
Database: MapMan bin assignment (PLAZA 5.0)
Identifier: 18.1.1.4.9
Parent bin: Protein modification > glycosylation > N-linked glycosylation > dolichol-phosphate-linked oligosaccharide precursor assembly

Genes assigned to this bin (1):
- AagrBONN_evm.TU.Sc2ySwM_117.1419
